MapMan bin: Cellular respiration > oxidative phosphorylation > NADH dehydrogenase complex > non-core modules > component NDUFC1
Species: Durio zibethinus
Database: MapMan bin assignment (PLAZA 5.0)
Identifier: 2.4.1.4.6
Parent bin: Cellular respiration > oxidative phosphorylation > NADH dehydrogenase complex > non-core modules

Genes assigned to this bin (2):
- Duzib138G0488
- Duzib133G1303
